Galactose metabolism in Pseudomonas saponiphila

Class: Carbohydrate metabolism. Proteins placed by automatic annotation (unreviewed entries).

Member: UDP-glucose 4-epimerase (EC 5.1.3.2). Genes: SAMN05216178_1696 (A0A1H4L4V2)
  UDP-alpha-D-glucose = UDP-alpha-D-galactose [RHEA:22168]
